1,4-dihydroxy-2-naphthoate biosynthesis in Natronorubrum texcoconense

Class: Quinol/quinone metabolism. Proteins placed by automatic annotation (unreviewed entries).

Sub-pathway: 1,4-dihydroxy-2-naphthoate from chorismate
Step 2 of 7: 2-succinyl-5-enolpyruvyl-6-hydroxy-3-cyclohexene-1-carboxylic-acid synthase (EC 2.2.1.9). Genes: menD (SAMN04515672_2420, A0A1G8ZQR2)
  isochorismate + 2-oxoglutarate + H(+) = 5-enolpyruvoyl-6-hydroxy-2-succinyl-cyclohex-3-ene-1-carboxylate + CO2 [RHEA:25593]
Step 4 of 7: o-succinylbenzoate synthase (EC 4.2.1.113). Genes: menC (SAMN04515672_2438, A0A1G8ZUY3)
  (1R,6R)-6-hydroxy-2-succinyl-cyclohexa-2,4-diene-1-carboxylate = 2-succinylbenzoate + H2O [RHEA:10196]
Step 6 of 7: 1,4-dihydroxy-2-naphthoyl-CoA synthase (EC 4.1.3.36). Genes: menB (SAMN04515672_2433, A0A1G8ZTX4)
  2-succinylbenzoyl-CoA + H(+) = 1,4-dihydroxy-2-naphthoyl-CoA + H2O [RHEA:26562]
